Phosphotransferase system (PTS) - Alkalimarinus sediminis
KEGG pathway asem02060
Organism: Alkalimarinus sediminis (Prokaryotes > Bacteria > other Gammaproteobacteria > Alkalimarinus)
Genes are placed on KEGG's reference pathway by orthology. The organism may not use every step.
Class: Environmental Information Processing > Membrane transport

[Interactions and regulation (reference wiring, genes placed by orthology)]
* ptsP activates NNL22_10580 [ptsO] by phosphorylation.
* NNL22_10580 [ptsO] activates ptsN by phosphorylation.
* Nitrogen is linked to ptsN (relation type not given).

[Genes]
* ptsP (NNL22_13515): phosphoenolpyruvate--protein phosphotransferase [K08484; EC 2.7.3.9]
* ptsP (NNL22_17440): phosphoenolpyruvate--protein phosphotransferase [K08484; EC 2.7.3.9]
* NNL22_10580: HPr family phosphocarrier protein [K08485]
* ptsN (NNL22_10570): PTS IIA-like nitrogen regulatory protein PtsN [K02806; EC 2.7.1.-]
